A KEGG organism pathway
Organism: Dyadobacter fermentans (Prokaryotes > Bacteria > Bacteroidota > Dyadobacter)
The steps and any description are KEGG's general ones. This genome's genes are matched to them by orthology.

[Interactions and regulation (reference wiring, genes placed by orthology)]
- Lipopolysaccharide is linked to the complex of Dfer_2772 [wzt] + Dfer_2771 [wzm] (relation type not given).
- Molybdate is linked to the complex of Dfer_2971 [modF] + Dfer_3142 [modB] + Dfer_3141 [modA] (relation type not given).
- Lipoprotein is linked to the complex of Dfer_2735 [lolD] + Dfer_4877 [lolC_E_F]/Dfer_2833 [lolC_E_F] (relation type not given).
- Lipopolysaccharide is linked to the complex of Dfer_4049 [lptB]/Dfer_3751 [lptB] + Dfer_4679 [lptG] + Dfer_1059 [lptF] (relation type not given).
- Heme is linked to the complex of Dfer_5084 [ccmB] + Dfer_5083 [ccmC] (relation type not given).
- Betaine/Choline/L-Proline is linked to the complex of Dfer_1249 [opuA] + Dfer_1250 [opuC] (relation type not given).
- Phospholipid is linked to the complex of Dfer_3963 [mlaF]/Dfer_0189 [mlaF] + Dfer_3962 [mlaE]/Dfer_0190 [mlaE] + Dfer_0188 [mlaD]/Dfer_3636 [mlaD] (relation type not given).
- AI-2/D-Ribose/D-Xylose is linked to the complex of Dfer_2122 [rbsA] + Dfer_2121 [rbsC] + Dfer_2124 [rbsB] (relation type not given).
- myo-Inositol is linked to the complex of Dfer_3166 [inositol transport system ATP-binding protein] + Dfer_3165 [inositol transport system permease protein] + Dfer_3164 [inositol transport system substrate-binding protein] (relation type not given).

[Genes]
- Dfer_3141: molybdenum ABC transporter, periplasmic molybdate-binding protein [K02020]
- Dfer_3142: molybdate ABC transporter, inner membrane subunit [K02018]
- Dfer_2971: ABC transporter related [K05776]
- Dfer_1250: binding-protein-dependent transport systems inner membrane component [K05845, K05846]
- Dfer_1249: ABC transporter related [K05847; EC 7.6.2.9]
- Dfer_0188: Mammalian cell entry related domain protein [K02067]
- Dfer_3636: Mammalian cell entry related domain protein [K02067]
- Dfer_3962: protein of unknown function DUF140 [K02066]
- Dfer_0190: protein of unknown function DUF140 [K02066]
- Dfer_3963: ABC transporter related [K02065]
- Dfer_0189: ABC transporter related [K02065]
- Dfer_2124: Monosaccharide-transporting ATPase [K10439]
- Dfer_2121: Monosaccharide-transporting ATPase [K10440]
- Dfer_2122: ABC transporter related [K10441; EC 7.5.2.7]
- Dfer_3164: Monosaccharide-transporting ATPase [K17213]
- Dfer_3165: Monosaccharide-transporting ATPase [K17214]
- Dfer_3166: ABC transporter related [K17215]
- Dfer_2771: ABC-2 type transporter [K09690]
- Dfer_2772: ABC transporter related [K09691; EC 7.5.2.14]
- Dfer_4877: protein of unknown function DUF214 [K09808]
- Dfer_2833: protein of unknown function DUF214 [K09808]
- Dfer_2735: ABC transporter related [K09810; EC 7.6.2.-]
- Dfer_5083: cytochrome c assembly protein [K02195]
- Dfer_5084: cytochrome c-type biogenesis protein CcmB [K02194]
- Dfer_1059: permease YjgP/YjgQ family protein [K07091]
- Dfer_4679: permease YjgP/YjgQ family protein [K11720]
- Dfer_4049: ABC transporter related [K06861; EC 7.5.2.5]
- Dfer_3751: ABC transporter related [K06861; EC 7.5.2.5]
- Dfer_0697: nitrous-oxide metabolic protein NosY [K19341]
- Dfer_0696: ABC transporter related [K19340]
- Dfer_1243: protein of unknown function DUF214 [K09811]
- Dfer_5046: ABC transporter related [K09812]
- Dfer_0316: ABC transporter related [K11085; EC 7.5.2.6]
- Dfer_4923: ABC transporter related [K18889]
- Dfer_4763: ABC transporter related [K18890]
- Dfer_4910: ABC transporter related [K20344]

This pathway is ABC transporters - Dyadobacter fermentans.
KEGG pathway dfe02010
Class: Environmental Information Processing > Membrane transport
